IMP biosynthesis via de novo pathway in Hymenobacter luteus

Class: Purine metabolism. Proteins placed by automatic annotation (unreviewed entries).

Sub-pathway: IMP from 5-formamido-1-(5-phospho-D-ribosyl)imidazole-4-carboxamide
Step 1 of 1: IMP cyclohydrolase (EC 3.5.4.10); phosphoribosylaminoimidazolecarboxamide formyltransferase (EC 2.1.2.3). Genes: purH (HNQ93_003552, A0A7W9T4N3)
  IMP + H2O = 5-formamido-1-(5-phospho-D-ribosyl)imidazole-4-carboxamide [RHEA:18445]
  (6R)-10-formyltetrahydrofolate + 5-amino-1-(5-phospho-beta-D-ribosyl)imidazole-4-carboxamide = 5-formamido-1-(5-phospho-D-ribosyl)imidazole-4-carboxamide + (6S)-5,6,7,8-tetrahydrofolate [RHEA:22192]

Sub-pathway: N(1)-(5-phospho-D-ribosyl)glycinamide from 5-phospho-alpha-D-ribose 1-diphosphate
Step 1 of 2: amidophosphoribosyltransferase (EC 2.4.2.14). Genes: purF (HNQ93_000764, A0A7W9SZW5)
  5-phospho-beta-D-ribosylamine + L-glutamate + diphosphate = 5-phospho-alpha-D-ribose 1-diphosphate + L-glutamine + H2O [RHEA:14905]

Sub-pathway: N(2)-formyl-N(1)-(5-phospho-D-ribosyl)glycinamide from N(1)-(5-phospho-D-ribosyl)glycinamide (10-formyl THF route)
Step 1 of 1: phosphoribosylglycinamide formyltransferase 1 (EC 2.1.2.2). Genes: purN (HNQ93_000765, A0A7W9WB21)
  N(1)-(5-phospho-beta-D-ribosyl)glycinamide + (6R)-10-formyltetrahydrofolate = N(2)-formyl-N(1)-(5-phospho-beta-D-ribosyl)glycinamide + (6S)-5,6,7,8-tetrahydrofolate + H(+) [RHEA:15053]

Sub-pathway: 5-amino-1-(5-phospho-D-ribosyl)imidazole from N(2)-formyl-N(1)-(5-phospho-D-ribosyl)glycinamide
Step 1 of 2: phosphoribosylformylglycinamidine synthase (EC 6.3.5.3). Genes: purL (HNQ93_000770, A0A7W9SXX5)
  N(2)-formyl-N(1)-(5-phospho-beta-D-ribosyl)glycinamide + L-glutamine + ATP + H2O = 2-formamido-N(1)-(5-O-phospho-beta-D-ribosyl)acetamidine + L-glutamate + ADP + phosphate + H(+) [RHEA:17129]
Step 2 of 2: phosphoribosylformylglycinamidine cyclo-ligase (EC 6.3.3.1). Genes: HNQ93_000763 (A0A7W9SZL8)
  2-formamido-N(1)-(5-O-phospho-beta-D-ribosyl)acetamidine + ATP = 5-amino-1-(5-phospho-beta-D-ribosyl)imidazole + ADP + phosphate + H(+) [RHEA:23032]

Sub-pathway: 5-amino-1-(5-phospho-D-ribosyl)imidazole-4-carboxylate from 5-amino-1-(5-phospho-D-ribosyl)imidazole (N5-CAIR route)
Step 1 of 2: 5-(carboxyamino)imidazole ribonucleotide synthase (EC 6.3.4.18). Genes: purK (HNQ93_002405, A0A7W9T134)
  5-amino-1-(5-phospho-beta-D-ribosyl)imidazole + hydrogencarbonate + ATP = 5-carboxyamino-1-(5-phospho-D-ribosyl)imidazole + ADP + phosphate + 2 H(+) [RHEA:19317]
Step 2 of 2: 5-(carboxyamino)imidazole ribonucleotide mutase (EC 5.4.99.18). Genes: purE (HNQ93_001838, A0A7W9SZW6), purE (HNQ93_002404, A0A7W9WB80)
  5-carboxyamino-1-(5-phospho-D-ribosyl)imidazole + H(+) = 5-amino-1-(5-phospho-D-ribosyl)imidazole-4-carboxylate [RHEA:13193]

Sub-pathway: 5-amino-1-(5-phospho-D-ribosyl)imidazole-4-carboxamide from 5-amino-1-(5-phospho-D-ribosyl)imidazole-4-carboxylate
Step 1 of 2: phosphoribosylaminoimidazolesuccinocarboxamide synthase (EC 6.3.2.6). Genes: purC (HNQ93_000768, A0A7W9WAH6)
  5-amino-1-(5-phospho-D-ribosyl)imidazole-4-carboxylate + L-aspartate + ATP = (2S)-2-[5-amino-1-(5-phospho-beta-D-ribosyl)imidazole-4-carboxamido]succinate + ADP + phosphate + 2 H(+) [RHEA:22628]
Step 2 of 2: adenylosuccinate lyase (EC 4.3.2.2). Genes: HNQ93_003760 (A0A7W9T4Q9)
  (2S)-2-[5-amino-1-(5-phospho-beta-D-ribosyl)imidazole-4-carboxamido]succinate = 5-amino-1-(5-phospho-beta-D-ribosyl)imidazole-4-carboxamide + fumarate [RHEA:23920]
  N(6)-(1,2-dicarboxyethyl)-AMP = fumarate + AMP [RHEA:16853]

Not placed at a step:
Other members. Genes: HNQ93_000766 (A0A7W9WB37)
